Chromatin organisation > post-translational histone modification > histone acetylation > NuA4 histone acetyltransferase complex > module shared with NuA4/SWR1 complexes > component YAF9
Coffea canephora, MapMan bin assignment (PLAZA 5.0)

Identifier: 12.3.1.1.5.2
Parent bin: Chromatin organisation > post-translational histone modification > histone acetylation > NuA4 histone acetyltransferase complex > module shared with NuA4/SWR1 complexes

Genes assigned to this bin (2):
- Cc00_g26590
- Cc02_g16780
